RNA processing > pre-mRNA splicing > spliceosome-associated non-snRNP factor activities
Eragrostis curvula, MapMan bin assignment (PLAZA 5.0)

Identifier: 16.2.6
Parent bin: RNA processing > pre-mRNA splicing
Child terms with annotated genes: RNA processing > pre-mRNA splicing > spliceosome-associated non-snRNP factor activities > splicing factor (SR30/34) (2); RNA processing > pre-mRNA splicing > spliceosome-associated non-snRNP factor activities > SMU splicing factor complex (3); RNA processing > pre-mRNA splicing > spliceosome-associated non-snRNP factor activities > splicing factor (SCL28/30/33) (6); RNA processing > pre-mRNA splicing > spliceosome-associated non-snRNP factor activities > splicing factor (RS31/40/41) (2); RNA processing > pre-mRNA splicing > spliceosome-associated non-snRNP factor activities > splicing factor (RSZ21/22) (5); RNA processing > pre-mRNA splicing > spliceosome-associated non-snRNP factor activities > splicing factor (RSZ32/33) (7); RNA processing > pre-mRNA splicing > spliceosome-associated non-snRNP factor activities > splicing factor (NSR) (7); RNA processing > pre-mRNA splicing > spliceosome-associated non-snRNP factor activities > splicing factor (PTB) (4); RNA processing > pre-mRNA splicing > spliceosome-associated non-snRNP factor activities > splicing regulatory kinase (PRP4K) (1); RNA processing > pre-mRNA splicing > spliceosome-associated non-snRNP factor activities > splicing factor (SLU7) (2)

RNA processing > pre-mRNA splicing > spliceosome-associated non-snRNP factor activities > splicing factor (SR30/34) (2):
EJB05_06672, EJB05_30783

RNA processing > pre-mRNA splicing > spliceosome-associated non-snRNP factor activities > SMU splicing factor complex (3):
EJB05_29541, EJB05_29564, EJB05_30732

RNA processing > pre-mRNA splicing > spliceosome-associated non-snRNP factor activities > splicing factor (SCL28/30/33) (6):
EJB05_11009 EJB05_30278 EJB05_11049 EJB05_25633 EJB05_48032 EJB05_06417

RNA processing > pre-mRNA splicing > spliceosome-associated non-snRNP factor activities > splicing factor (RS31/40/41) (2):
EJB05_08263, EJB05_48946

RNA processing > pre-mRNA splicing > spliceosome-associated non-snRNP factor activities > splicing factor (RSZ21/22) (5):
EJB05_20876, EJB05_20852, EJB05_45892, EJB05_20384, EJB05_20372

RNA processing > pre-mRNA splicing > spliceosome-associated non-snRNP factor activities > splicing factor (RSZ32/33) (7):
EJB05_31410, EJB05_33390, EJB05_33457, EJB05_34256, EJB05_34257, EJB05_34261, EJB05_34262

RNA processing > pre-mRNA splicing > spliceosome-associated non-snRNP factor activities > splicing factor (NSR) (7):
EJB05_50661 EJB05_46576 EJB05_47841 EJB05_46252 EJB05_47810 EJB05_56635 EJB05_42239

RNA processing > pre-mRNA splicing > spliceosome-associated non-snRNP factor activities > splicing factor (PTB) (4):
EJB05_17807, EJB05_48935, EJB05_06400, EJB05_51245

RNA processing > pre-mRNA splicing > spliceosome-associated non-snRNP factor activities > splicing regulatory kinase (PRP4K) (1):
EJB05_00014

RNA processing > pre-mRNA splicing > spliceosome-associated non-snRNP factor activities > splicing factor (SLU7) (2):
EJB05_41276, EJB05_10021
